Organism: Gordonia alkanivorans CGMCC 6845. Proteins placed by automatic annotation (unreviewed entries).

Sub-pathway: dUMP from dCTP
Step 1 of 1: dCTP deaminase (dUMP-forming) (EC 3.5.4.30). Genes: dcd (V525_20945, W9DFH3)
  dCTP + 2 H2O = dUMP + NH4(+) + diphosphate [RHEA:19205]

Pathway: dUMP biosynthesis (pyrimidine metabolism) in Gordonia alkanivorans CGMCC 6845.
